TGF-beta signaling pathway - Physeter macrocephalus (sperm whale)
KEGG pathway pcad04350
Organism: Physeter macrocephalus (sperm whale) (Eukaryotes > Animals > Mammals > Artiodactyla)
Genes are placed on KEGG's reference pathway by orthology. The organism may not use every step.
Class: Environmental Information Processing > Signal transduction

The transforming growth factor-beta (TGF-beta) family members, which include TGF-betas, activins and bone morphogenetic proteins (BMPs), are structurally related secreted cytokines found in species ranging from worms and insects to mammals. A wide spectrum of cellular functions such as proliferation, apoptosis, differentiation and migration are regulated by TGF-beta family members. TGF-beta family member binds to the Type II receptor and recruits Type I, whereby Type II receptor phosphorylates and activates Type I. The Type I receptor, in turn, phosphorylates receptor-activated Smads ( R-Smads: Smad1, Smad2, Smad3, Smad5, and Smad8). Once phosphorylated, R-Smads associate with the co-mediator Smad, Smad4, and the heteromeric complex then translocates into the nucleus. In the nucleus, Smad complexes activate specific genes through cooperative interactions with other DNA-binding and coactivator (or co-repressor) proteins.

Interactions and regulation (reference wiring, genes placed by orthology):
Key: -> activation, -| inhibition, => induced expression, =| repressed expression, --- binding, -+- dissociation, ..> indirect effect, -/- lost interaction, ... state change.
BMP2/BMP4/BMP6 -> BMPR1A/BMPR1B/ACVR1
BMPR1A/BMPR1B/ACVR1 -> SMAD1/SMAD5/SMAD9 (phosphorylation)
BMPR1A/BMPR1B/ACVR1 --- BMPR2/ACVR2A; the complex of HJV + NEO1
INHBB -> BMPR1A/BMPR1B/ACVR1
the complex of SMAD4 + SMAD1/SMAD5/SMAD9 => HAMP
the complex of Fe3+ + 102976367 [TF]/102991296 [TF] -> TFRC
TFRC -> the complex of TFR2 + HFE
the complex of TFR2 + HFE --- HJV
Fe3+ --- 102976367 [TF]/102991296 [TF]
NEO1 --- HJV
RGMA/RGMB --- BMPR1A/BMPR1B/ACVR1
SMAD1/SMAD5/SMAD9 -> SMAD4
HFE --- TFR2
GREM1 -| BMP2 group (BMP2, BMP4, BMP5, BMP6, BMP7, GDF5, GDF6, GDF7, AMH, 102991425 [BMP8], 112065317 [BMP8])
BMP2 group -> BMPR2/AMHR2
NBL1/102977782 [NBL1] -| BMP2 group
CHRD -| BMP2 group
BMP2/BMP4 -> BMPR1A/BMPR1B/ACVR1
NOG/102985903 [NOG] -| BMP2 group
BAMBI -| BMPR1A/BMPR1B/ACVR1
the complex of SMAD4 + SMAD1/SMAD5/SMAD9 => ID1 group (ID1, ID2, ID3, ID4)
MAPK1/MAPK3 -| SMAD1/SMAD5/SMAD9; SMAD2/SMAD3
SMAD2/SMAD3 -> SMAD4
TMEM53 -| SMAD1/SMAD5/SMAD9
LEMD3 -| SMAD1/SMAD5/SMAD9; SMAD2/SMAD3
THBS1 -| 102973572 [LTBP1]
102973572 [LTBP1] -| TGFB1/TGFB2/TGFB3
TGFB1/TGFB2/TGFB3 -> TGFBR2
TGFBR2 -> RHOA; PPP2R1A group (PPP2R1A, PPP2R1B, PPP2CB, PPP2CA)
PPP2R1A group -> RPS6KB2/RPS6KB1 (dephosphorylation)
RHOA -> ROCK1
DCN -| TGFB1/TGFB2/TGFB3
IFNG -> SMAD6/SMAD7 (indirect effect)
SMAD6/SMAD7 -| SMAD2/SMAD3; SMAD1/SMAD5/SMAD9
SMAD6/SMAD7 --- SMURF2/SMURF1
SMURF2/SMURF1 -| the complex of TGFBR2 + TGFBR1
TNF -> SMAD6/SMAD7 (indirect effect)
BAMBI -| TGFBR1
TGFBR1 -> SMAD2/SMAD3 (phosphorylation)
ZFYVE16/ZFYVE9 -+- SMAD2/SMAD3
the complex of SMAD4 + SMAD2/SMAD3 -> the complex of TFDP1 + E2F4/E2F5/102986988 [E2F4_5] + RBL1
the complex of TFDP1 + E2F4/E2F5/102986988 [E2F4_5] + RBL1 =| MYC
MYC -| 102979656 [CDKN2B]
the complex of SKP1 group (SKP1, 102980440 [SKP1], 102982384 [SKP1], 102982702 [SKP1], 102983370 [SKP1]) + CUL1/102984173 [CUL1]/112062207 [CUL1] + RBX1/102989901 [RBX1]/112064697 [RBX1] -| SMAD2/SMAD3
SKI --- the complex of NCOR1 + SKIL + HDAC1/HDAC2 + SIN3A
the complex of SKI + NCOR1 + SKIL + HDAC1/HDAC2 + SIN3A -| SMAD4
FMOD -| TGFB1/TGFB2/TGFB3
EMP3 --- TGFBR2
LRRC32/NRROS -> TGFB1/TGFB2/TGFB3 (binding/association)
TGIF1/TGIF2 -| SMAD2/SMAD3
the complex of SP1 + EP300/CREBBP/114485354 [EP300] => 102979656 [CDKN2B]
FST -| INHBA group (INHBA, INHBB, INHBC, INHBE)
INHBA group -> ACVR2A/ACVR2B
INHBA group -| TGFB1/TGFB2/TGFB3; NODAL
NODAL -> ACVR2A/ACVR2B
102986645 [LEFTY]/102986934 [LEFTY] -| TGFB1/TGFB2/TGFB3; NODAL
IGSF1 -| ACVR1/114486512 [ACVR1B]
ACVR1/114486512 [ACVR1B] -> SMAD2/SMAD3 (phosphorylation)
BAMBI -| ACVR1/114486512 [ACVR1B]
ACVR1C/114486512 [ACVR1B] -> SMAD2/SMAD3 (phosphorylation)
the complex of SMAD4 + SMAD2/SMAD3 => PITX2

Genes:
SP1 (102973166): transcription factor Sp1 isoform X1 [K04684]
ID3 (102973501): DNA-binding protein inhibitor ID-3 [K17694]
102973572: latent transforming growth factor beta binding protein 1 [K19559]
FMOD (102973758): fibromodulin [K08121]
GDF5 (102974160): growth/differentiation factor 5 [K04664]
SIN3A (102974448): paired amphipathic helix protein Sin3a isoform X1 [K11644]
SMAD9 (102974780): mothers against decapentaplegic homolog 9 isoform X1 [K16791]
PPP2CB (102974912): serine/threonine-protein phosphatase 2A catalytic subunit beta isoform [K04382; EC 3.1.3.16]
BMP5 (102975052): bone morphogenetic protein 5 isoform X1 [K04663]
NEO1 (102975571): neogenin isoform X1 [K06766]
TGFB1 (102975643): transforming growth factor beta-1 proprotein isoform X1 [K13375]
INHBA (102975928): inhibin beta A chain [K04667]
TFR2 (102976046): transferrin receptor protein 2 [K23910]
ACVR2A (102976118): activin receptor type-2A [K04670; EC 2.7.11.30]
102976367: transferrin [K14736]
DCN (102976387): decorin [K04660]
RPS6KB2 (102976885): ribosomal protein S6 kinase beta-2 isoform X1 [K04688; EC 2.7.11.1]
CHRD (102977298): chordin isoform X6 [K04657]
TGFB3 (102977345): transforming growth factor beta-3 proprotein [K13377]
102977782: neuroblastoma suppressor of tumorigenicity 1 [K19558]
SMAD2 (102978015): mothers against decapentaplegic homolog 2 [K04500]
TGFBR1 (102978050): TGF-beta receptor type-1 isoform X1 [K04674; EC 2.7.11.30]
BMP2 (102978631): bone morphogenetic protein 2 [K21283]
INHBC (102978826): inhibin beta C chain [K22688]
INHBE (102979111): inhibin beta E chain [K22689]
GDF6 (102979506): growth/differentiation factor 6 [K20012]
102979656: cyclin-dependent kinase inhibitor 2B [K04685]
HFE (102979972): hereditary hemochromatosis protein isoform X1 [K26535]
HJV (102980382): hemojuvelin isoform X1 [K23100]
102980440: S-phase kinase-associated protein 1-like [K03094]
ACVR1 (102981211): activin receptor type-1 isoform X1 [K04675; EC 2.7.11.30]
BMP4 (102981535): bone morphogenetic protein 4 isoform X1 [K04662]
IFNG (102981551): interferon gamma [K04687]
RGMB (102982239): repulsive guidance molecule B [K06847]
102982384: S-phase kinase-associated protein 1-like [K03094]
SKIL (102982544): ski-like protein [K18499]
102982702: S-phase kinase-associated protein 1-like [K03094]
TNF (102983069): tumor necrosis factor [K03156]
102983370: LOW QUALITY PROTEIN: S-phase kinase-associated protein 1-like [K03094]
EP300 (102983478): histone acetyltransferase p300 isoform X1 [K04498; EC 2.3.1.48]
LRRC32 (102983513): transforming growth factor beta activator LRRC32 isoform X1 [K26316]
RHOA (102983639): transforming protein RhoA [K04513]
BMPR1B (102983663): bone morphogenetic protein receptor type-1B isoform X2 [K13578; EC 2.7.11.30]
102984173: LOW QUALITY PROTEIN: cullin-1-like [K03347]
ID1 (102984265): DNA-binding protein inhibitor ID-1 [K04680]
MAPK1 (102984305): mitogen-activated protein kinase 1 [K04371; EC 2.7.11.24]
LEMD3 (102984657): inner nuclear membrane protein Man1 isoform X1 [K19410]
TGIF2 (102985306): homeobox protein TGIF2 [K19553]
TFRC (102985437): transferrin receptor protein 1 isoform X1 [K06503]
NBL1 (102985506): neuroblastoma suppressor of tumorigenicity 1 isoform X2 [K19558]
IGSF1 (102985694): immunoglobulin superfamily member 1 [K26168]
102985903: noggin [K04658]
NODAL (102986029): nodal homolog [K04666]
NRROS (102986092): transforming growth factor beta activator LRRC33 [K26317]
SMAD4 (102986517): mothers against decapentaplegic homolog 4 [K04501]
102986645: left-right determination factor [K04668]
BAMBI (102986648): BMP and activin membrane-bound inhibitor homolog isoform X1 [K10162]
NCOR1 (102986914): nuclear receptor corepressor 1 [K04650]
102986934: left-right determination factor [K04668]
102986988: LOW QUALITY PROTEIN: transcription factor E2F4-like [K04682]
ROCK1 (102987332): rho-associated protein kinase 1 [K04514; EC 2.7.11.39]
BMPR1A (102987412): bone morphogenetic protein receptor type-1A [K04673; EC 2.7.11.30]
PITX2 (102988006): pituitary homeobox 2 isoform X1 [K04686]
MYC (102988128): myc proto-oncogene protein [K04377]
SMURF2 (102988231): E3 ubiquitin-protein ligase SMURF2 isoform X1 [K04678; EC 2.3.2.26]
BMP6 (102988298): bone morphogenetic protein 6 [K16620]
E2F4 (102988410): transcription factor E2F4 isoform X2 [K04682]
GDF7 (102988416): growth/differentiation factor 7 [K20013]
E2F5 (102988463): transcription factor E2F5 isoform X1 [K04682]
ZFYVE16 (102988528): zinc finger FYVE domain-containing protein 16 isoform X2 [K04679]
SMAD7 (102988603): mothers against decapentaplegic homolog 7 isoform X1 [K19631]
MAPK3 (102989074): mitogen-activated protein kinase 3 [K04371; EC 2.7.11.24]
SMAD3 (102989819): mothers against decapentaplegic homolog 3 isoform X2 [K23605]
102989901: E3 ubiquitin-protein ligase RBX1-like [K03868; EC 2.3.2.32]
TMEM53 (102989928): transmembrane protein 53 isoform X1 [K28359]
ZFYVE9 (102990094): LOW QUALITY PROTEIN: zinc finger FYVE domain-containing protein 9 [K04679]
THSD4 (102990374): thrombospondin type-1 domain-containing protein 4 isoform X1 [K23377]
RPS6KB1 (102990399): ribosomal protein S6 kinase beta-1 isoform X1 [K04688; EC 2.7.11.1]
SKI (102990551): ski oncogene [K26503]
FBN1 (102990826): fibrillin-1 [K06825]
EMP3 (102991111): epithelial membrane protein 3 [K26257]
HAMP (102991182): hepcidin [K23106]
102991296: transferrin [K14736]
ID2 (102991331): DNA-binding protein inhibitor ID-2 [K17693]
HDAC1 (102991367): histone deacetylase 1 isoform X1 [K06067; EC 3.5.1.98]
102991425: bone morphogenetic protein 8 [K16622]
ACVR2B (102991507): activin receptor type-2B isoform X3 [K13596; EC 2.7.11.30]
CREBBP (102991594): CREB-binding protein [K04498; EC 2.3.1.48]
ACVR1C (102991643): activin receptor type-1C isoform X2 [K13568; EC 2.7.11.30]
RBL1 (102991911): retinoblastoma-like protein 1 isoform X4 [K04681]
PPP2R1A (102992184): serine/threonine-protein phosphatase 2A 65 kDa regulatory subunit A alpha isoform isoform X2 [K03456]
SMAD5 (102992588): mothers against decapentaplegic homolog 5 isoform X3 [K16790]
PPP2R1B (102992659): serine/threonine-protein phosphatase 2A 65 kDa regulatory subunit A beta isoform isoform X1 [K03456]
GREM1 (102992728): gremlin-1 [K23318]
TFDP1 (102992980): transcription factor Dp-1 isoform X1 [K04683]
TGFB2 (102993033): transforming growth factor beta-2 proprotein isoform X1 [K13376]
RGMA (102993052): repulsive guidance molecule A isoform X1 [K23096]
BMPR2 (102993283): bone morphogenetic protein receptor type-2 isoform X1 [K04671; EC 2.7.11.30]
SKP1 (102993328): S-phase kinase-associated protein 1 [K03094]
CUL1 (102993732): LOW QUALITY PROTEIN: cullin-1 [K03347]
PPP2CA (102993796): serine/threonine-protein phosphatase 2A catalytic subunit alpha isoform [K04382; EC 3.1.3.16]
HDAC2 (102993806): histone deacetylase 2 isoform X3 [K06067; EC 3.5.1.98]
SMAD6 (102993958): mothers against decapentaplegic homolog 6 [K04677]
TGIF1 (102994317): homeobox protein TGIF1 [K19383]
FST (102994393): follistatin isoform X1 [K04661]
THBS1 (102995420): thrombospondin-1 [K16857]
SMURF1 (102995467): E3 ubiquitin-protein ligase SMURF1 isoform X1 [K04678; EC 2.3.2.26]
BMP7 (102995501): bone morphogenetic protein 7 isoform X2 [K16621]
SMAD1 (102995806): mothers against decapentaplegic homolog 1 [K04676]
TGFBR2 (102995949): TGF-beta receptor type-2 isoform X1 [K04388; EC 2.7.11.30]
AMHR2 (102996539): anti-Muellerian hormone type-2 receptor isoform X6 [K04672; EC 2.7.11.30]
AMH (102996644): muellerian-inhibiting factor [K04665]
112062207: LOW QUALITY PROTEIN: cullin-1-like [K03347]
INHBB (112062510): inhibin beta B chain [K22687]
ID4 (112064360): DNA-binding protein inhibitor ID-4 [K17695]
112064697: E3 ubiquitin-protein ligase RBX1-like [K03868; EC 2.3.2.32]
112065317: bone morphogenetic protein 8 [K16622]
NOG (112065991): noggin [K04658]
114485354: CREB-binding protein [K04498; EC 2.3.1.48]
114486512: activin receptor type-1B-like [K13567; EC 2.7.11.30]
RBX1 (129391324): E3 ubiquitin-protein ligase RBX1 isoform X1 [K03868; EC 2.3.2.32]

Compounds on the reference map, across all species:
Fe3+

Related pathways:
MAPK signaling pathway; Cell cycle; Ubiquitin mediated proteolysis; Apoptosis
